Chorismate biosynthesis in Cereibacter azotoformans

Class: Metabolic intermediate biosynthesis. Proteins placed by automatic annotation (unreviewed entries).

Sub-pathway: chorismate from D-erythrose 4-phosphate and phosphoenolpyruvate
Step 2 of 7: 3-dehydroquinate synthase (EC 4.2.3.4). Genes: aroB (C8J28_10297, A0A2T5KD93)
  7-phospho-2-dehydro-3-deoxy-D-arabino-heptonate = 3-dehydroquinate + phosphate [RHEA:21968]
Step 3 of 7: 3-dehydroquinate dehydratase (EC 4.2.1.10). Genes: aroQ (C8J28_110134, A0A2T5K6K7)
  3-dehydroquinate = 3-dehydroshikimate + H2O [RHEA:21096]
Step 4 of 7: shikimate dehydrogenase (NADP(+)) (EC 1.1.1.25). Genes: aroE (C8J28_10764, A0A2T5K891)
  shikimate + NADP(+) = 3-dehydroshikimate + NADPH + H(+) [RHEA:17737]
Step 5 of 7: shikimate kinase (EC 2.7.1.71). Genes: aroK (C8J28_10298, A0A2T5KD37)
  shikimate + ATP = 3-phosphoshikimate + ADP + H(+) [RHEA:13121]
Step 6 of 7: 3-phosphoshikimate 1-carboxyvinyltransferase (EC 2.5.1.19). Genes: aroA (C8J28_11036, A0A2T5K699)
  3-phosphoshikimate + phosphoenolpyruvate = 5-O-(1-carboxyvinyl)-3-phosphoshikimate + phosphate [RHEA:21256]
Step 7 of 7: chorismate synthase (EC 4.2.3.5). Genes: aroC (C8J28_107192, A0A2T5K8L8)
  5-O-(1-carboxyvinyl)-3-phosphoshikimate = chorismate + phosphate [RHEA:21020]
